RPS27L: predicted functional interactions
Reactome functional interaction network. Organism: Homo sapiens.

- RPS27L has a predicted functional interaction (classifier score) with EIF1AX (0.89), EIF1AY (0.89), EIF2S1 (0.89), EIF2S3 (0.89), EIF3B (0.93), EIF4E (0.89), EIF4EBP2 (0.89), EIF4G3 (0.89), EIF5 (0.93), FAU (0.93), GSPT1 (0.89), IARS1 (0.91), MRPS11 (0.90), MRPS12 (0.97), RACK1 (0.92), RPL10 (0.92), RPL10A (0.97), RPL10L (0.93), RPL11 (0.95), RPL12 (0.97), RPL13 (0.97), RPL13A (0.93), RPL14 (0.97), RPL15 (0.97), RPL17 (0.96), RPL18 (0.96), RPL18A (0.89), RPL19 (0.95), RPL21 (0.95), RPL22 (0.91), RPL23 (0.97), RPL23A (0.95), RPL24 (0.97), RPL27 (0.94), RPL27A (0.97), RPL31 (0.97), RPL35 (0.93), RPL35A (0.97), RPL36 (0.93), RPL36A (0.94), RPL36AL (0.93), RPL37 (0.93), RPL37A (0.93), RPL38 (0.93), RPL39 (0.93), RPL39L (0.93), RPL3L (0.89), RPL4 (0.97), RPL5 (0.95), RPL6 (0.95), RPL7 (0.95), RPL7A (0.95), RPL9 (0.97), RPLP0 (0.93), RPLP0P6 (0.89), RPLP2 (0.97), RPS10 (0.93), RPS15 (0.93), RPS20 (0.97), RPS21 (0.97), RPS25 (0.97), RPS26 (0.93), RPS29 (0.93), RPS3 (0.95), RPS4X (0.95), RPS4Y2 (0.93), RPSA (0.95), SSB (0.89).